One subsystem of Gut microbiome atlas model msp_0638, a genome-scale metabolic model of Enteroscipio rubneri (metagenomic species pangenome msp_0638): 4 reactions.
The model file names no subsystems; reactions are grouped by the subsystem or pathway that their identifiers have in BiGG, VMH, KEGG or MetaCyc, so a group may be only a fragment of its pathway.

1. 4-hydroxybenzoate,NADPH:oxygen oxidoreductase (1-hydroxylating,, EC 1.14.13.64
   NADPH + O2 + 2 H+ + 4-Hydroxybenzoate => H2O + NADP + CO2 + Quinol  (cytosol)

2. Glutaconyl-1-CoA carboxy-lyase, EC 4.1.1.70
   H+ + Glutaconyl-1-CoA => CO2 + Crotonyl-CoA  (cytosol)

3. 4-Carboxymuconolactone carboxy-lyase, EC 4.1.1.44
   H+ + 4-Carboxymuconolactone <=> CO2 + 3-oxoadipate-enol-lactone  (cytosol)

4. 4-Carboxymethylbut-3-en-4-olide enol-lactonohydrolase, EC 3.1.1.24
   H2O + 3-oxoadipate-enol-lactone => H+ + 3-Oxoadipate  (cytosol)

Subsystem: Benzoate degradation